MapMan bin: Protein homeostasis > ubiquitin-proteasome system > ubiquitin-fold protein conjugation > ubiquitin conjugation (ubiquitylation) > ubiquitin-ligase E3 activities > RBR-type E3 ligase activities > plant-specific E3 ubiquitin ligase (RSL/RFA)
Species: Eragrostis curvula
Database: MapMan bin assignment (PLAZA 5.0)
Identifier: 19.2.2.1.4.4.4
Parent bin: Protein homeostasis > ubiquitin-proteasome system > ubiquitin-fold protein conjugation > ubiquitin conjugation (ubiquitylation) > ubiquitin-ligase E3 activities > RBR-type E3 ligase activities

Genes assigned to this bin (21):
EJB05_53205, EJB05_30153, EJB05_02638, EJB05_43162, EJB05_27251, EJB05_43029, EJB05_43028, EJB05_43161, EJB05_48833, EJB05_43022, EJB05_30082, EJB05_51715, EJB05_30080, EJB05_43021, EJB05_35306, EJB05_02626, EJB05_00102, EJB05_33085, EJB05_48832, EJB05_30079, EJB05_48831
